Organism: Microbacterium lacticum. Proteins placed by automatic annotation (unreviewed entries).

Sub-pathway: D-fructose 6-phosphate from N-acetylneuraminate
Step 5 of 5: glucosamine-6-phosphate deaminase (EC 3.5.99.6). Genes: nagB (FHX68_2994, A0A4Y3UKC5)
  alpha-D-glucosamine 6-phosphate + H2O = beta-D-fructose 6-phosphate + NH4(+) [RHEA:12172]

Pathway: N-acetylneuraminate degradation (amino-sugar metabolism) in Microbacterium lacticum.
